A KEGG organism pathway
Organism: Klebsiella sp. CTHL.F3a (Prokaryotes > Bacteria > Enterobacteria > Klebsiella)
Projected from a reference pathway through KEGG orthologs, so not all of it need apply to this organism.

## Reactions
Bromoxynil => 3,5-Dibromo-4-hydroxybenzamide. Bromoxynil + H2O <=> 3,5-Dibromo-4-hydroxybenzamide (R07780, EC 4.2.1.84). Catalysed by nitrile hydratase subunit alpha: nthA (K7H21_14250); nitrile hydratase subunit beta: nthB (K7H21_14245).
5-Fluoromuconolactone => 2-Maleylacetate. 5-Fluoromuconolactone + H2O <=> 2-Maleylacetate + Hydrofluoric acid (R08120, EC 3.1.1.45). Catalysed by carboxymethylenebutenolidase: K7H21_26740.
4-Fluoromuconolactone => 2-Maleylacetate. 4-Fluoromuconolactone + H2O <=> 2-Maleylacetate + Hydrofluoric acid (R08121, EC 3.1.1.45). Catalysed by carboxymethylenebutenolidase: K7H21_26740.

Name of this pathway: Fluorobenzoate degradation - Klebsiella sp. CTHL.F3a
KEGG pathway klc00364
Class: Metabolism > Xenobiotics biodegradation and metabolism
